NAD(+) biosynthesis in Chryseobacterium rhizoplanae

Class: Cofactor biosynthesis. Proteins placed by automatic annotation (unreviewed entries).

Sub-pathway: iminoaspartate from L-aspartate (oxidase route)
Step 1 of 1: L-aspartate oxidase (EC 1.4.3.16). Genes: SAMN06265171_102236 (A0A521BXJ4)
  L-aspartate + O2 = iminosuccinate + H2O2 [RHEA:25876]

Sub-pathway: nicotinate D-ribonucleotide from nicotinate
Step 1 of 1: nicotinate phosphoribosyltransferase (EC 6.3.4.21). Genes: pncB (SAMN06265171_102111, A0A521BUI1)
  5-phospho-alpha-D-ribose 1-diphosphate + nicotinate + ATP + H2O = nicotinate beta-D-ribonucleotide + ADP + phosphate + diphosphate [RHEA:36163]

Sub-pathway: deamido-NAD(+) from nicotinate D-ribonucleotide
Step 1 of 1: nicotinate-nucleotide adenylyltransferase (EC 2.7.7.18). Genes: nadD (SAMN06265171_10233, A0A521BRF1)
  nicotinate beta-D-ribonucleotide + ATP + H(+) = deamido-NAD(+) + diphosphate [RHEA:22860]

Sub-pathway: NAD(+) from deamido-NAD(+) (ammonia route)
Step 1 of 1: NAD(+) synthase (EC 6.3.1.5). Genes: SAMN06265171_10628 (A0A521DRE6)
  deamido-NAD(+) + NH4(+) + ATP = AMP + diphosphate + NAD(+) + H(+) [RHEA:21188]

Sub-pathway: quinolinate from iminoaspartate
Step 1 of 1: quinolinate synthase (EC 2.5.1.72). Genes: nadA (SAMN06265171_103314, A0A521CRL6)
  iminosuccinate + dihydroxyacetone phosphate = quinolinate + phosphate + 2 H2O + H(+) [RHEA:25888]

Not placed at a step:
Other members. Genes: SAMN06265171_102237 (A0A521BX53)
